Nitrate assimilation

Organism: Secale cereale
Source: Plant Reactome R-SCR-1119291; GO: nitrate assimilation (GO:0042128)

Inferred computationally, by protein orthology, from the curated rice pathway; names of forms and residue numbers follow that pathway's proteins.

Parent pathway: Inorganic nutrients metabolism

Steps (the source gives no order):

Step 1: Formation of L-Gln from L-Glu in cytosol
NH3 + ATP + L-Glu -> ADP + L-Gln + Pi
Takes place in: cytosol
Enzyme or catalyst: glutamate-ammonia ligase, glutamine synthetase activity (EC 6.3.1.2)
Where:
  L-Glu = L-glutamate(1-)
  L-Gln = L-glutamine zwitterion
  glutamate-ammonia ligase = any of SECCE4Rv1G0219540, SECCE6Rv1G0410550
Leads on, in another pathway, to: L-glutamine+2-oxaloglutarate+ 2 reduced ferredoxins->2 L-glutamate+2 oxidized ferredoxins (in Glutamate biosynthesis V); glutamate synthesis (NADH dependent) plastidic (in Glutamate biosynthesis IV)

Step 2: nitrate reductase (NADH)
H+ + NADH + NO3- -> H2O + NAD+ + Nitrite
Takes place in: cytosol
Enzyme or catalyst: nitrate reductase, nitrate reductase (NADH) activity (EC 1.7.1.1)
Where:
  NO3- = nitrate
  nitrate reductase = any of SECCE6Rv1G0411710, Homologues of nitrate reductase (LOC_OS08G36480)
  Homologues of nitrate reductase (LOC_OS08G36480) = any of SECCE4Rv1G0293610, SECCE4Rv1G0270030

Participating genes (5): SECCE4Rv1G0219540, SECCE4Rv1G0270030, SECCE4Rv1G0293610, SECCE6Rv1G0410550, SECCE6Rv1G0411710